Selenocysteinyl-tRNA(Sec) biosynthesis in Mycolicibacterium pulveris

Class: Aminoacyl-tRNA biosynthesis. Proteins placed by automatic annotation (unreviewed entries).

Sub-pathway: L-seryl-tRNA(Sec) from L-serine and tRNA(Sec)
Step 1 of 1: serine--tRNA ligase (EC 6.1.1.11). Genes: serS (MPUL_25610, A0A7I7UKR7)
  tRNA(Sec) + L-serine + ATP = L-seryl-tRNA(Sec) + AMP + diphosphate + H(+) [RHEA:42580]
  tRNA(Ser) + L-serine + ATP = L-seryl-tRNA(Ser) + AMP + diphosphate + H(+) [RHEA:12292]

Sub-pathway: selenocysteinyl-tRNA(Sec) from L-seryl-tRNA(Sec) (bacterial route)
Step 1 of 1: L-seryl-tRNA(Sec) selenium transferase (EC 2.9.1.1). Genes: selA (MPUL_14290, A0A7I7UHH5)
  L-seryl-tRNA(Sec) + selenophosphate + H(+) = L-selenocysteinyl-tRNA(Sec) + phosphate [RHEA:22728]
